# Protein biosynthesis > aminoacyl-tRNA synthetase activities > tyrosine-tRNA ligase

Organism: Elaeis guineensis
Source: MapMan bin assignment (PLAZA 5.0)

Genes assigned to this bin (3):
- p5.00_sc00002_p0206
- p5.00_sc00023_p0074
- p5.00_sc00180_p0009

Identifier: 17.2.21
Parent bin: Protein biosynthesis > aminoacyl-tRNA synthetase activities
